A KEGG organism pathway
Organism: Moraxella sp. FZFQ2102 (Prokaryotes > Bacteria > other Gammaproteobacteria > Moraxella)
Genes are placed on KEGG's reference pathway by orthology. The organism may not use every step.

## Reaction sequence 1
(1) 3-Phospho-D-glycerate => 3-Phosphonooxypyruvate. 3-Phospho-D-glycerate + NAD+ <=> 3-Phosphonooxypyruvate + NADH + H+ (R01513, EC 1.1.1.95). Catalysed by D-3-phosphoglycerate dehydrogenase / 2-oxoglutarate reductase: serA (NGM44_03695).
(2) 3-Phosphonooxypyruvate => O-Phospho-L-serine. O-Phospho-L-serine + 2-Oxoglutarate <=> 3-Phosphonooxypyruvate + L-Glutamate (R04173, EC 2.6.1.52). Catalysed by phosphoserine aminotransferase: serC (NGM44_00160).
(3) O-Phospho-L-serine => L-Serine. O-Phospho-L-serine + H2O <=> L-Serine + Orthophosphate (R00582, EC 3.1.3.3). Catalysed by phosphoserine phosphatase: serB (NGM44_02815).

## Reaction sequence 2 (genes listed for only part of it)
(1) Glycine => L-Serine. 5,10-Methylenetetrahydrofolate + Glycine + H2O <=> Tetrahydrofolate + L-Serine (R00945, EC 2.1.2.1). Catalysed by glycine hydroxymethyltransferase: NGM44_07285.
(2) L-Serine => Hydroxypyruvate. Reaction R00588. No gene is listed for this step.
(3) Hydroxypyruvate => D-Glycerate. D-Glycerate + NAD+ <=> Hydroxypyruvate + NADH + H+ (R01388, EC 1.1.1.29). Catalysed by glycerate dehydrogenase: NGM44_03150.
(4) D-Glycerate => 2-Phospho-D-glycerate. Reaction R08572. No gene is listed for this step.
(5) 2-Phospho-D-glycerate <=> Phosphoenolpyruvate. 2-Phospho-D-glycerate <=> Phosphoenolpyruvate + H2O (R00658, EC 4.2.1.11). Catalysed by enolase 1/2/3: eno (NGM44_08705).
(6) Phosphoenolpyruvate => Oxaloacetate. Orthophosphate + Oxaloacetate <=> H2O + Phosphoenolpyruvate + CO2 (R00345, EC 4.1.1.31). Catalysed by phosphoenolpyruvate carboxylase: ppc (NGM44_08810).
(7) Oxaloacetate => (S)-Malate. (S)-Malate + NAD+ <=> Oxaloacetate + NADH + H+ (R00342, EC 1.1.1.37). Catalysed by malate dehydrogenase: NGM44_07815.
(8) (S)-Malate => L-Malyl-CoA. Reaction R01256. No gene is listed for this step.
(9) L-Malyl-CoA => Glyoxylate. Reaction R00473. No gene is listed for this step.
(10) Glyoxylate => Glycine. Reaction R00588. No gene is listed for this step.

## Reaction sequence 3 (genes listed for only part of it)
(1) Formaldehyde => Glycerone. Reaction R01440. No gene is listed for this step.
(2) Glycerone => Glycerone phosphate. Reaction R01011. No gene is listed for this step.
(3) Glycerone phosphate <=> D-Fructose 1,6-bisphosphate. D-Fructose 1,6-bisphosphate <=> Glycerone phosphate + D-Glyceraldehyde 3-phosphate (R01068, EC 4.1.2.13). Catalysed by fructose-bisphosphate aldolase, class II: fba (NGM44_00510).
(4) D-Fructose 1,6-bisphosphate => D-Fructose 6-phosphate. D-Fructose 1,6-bisphosphate + H2O <=> D-Fructose 6-phosphate + Orthophosphate (R00762, EC 3.1.3.11). Catalysed by fructose-1,6-bisphosphatase I: NGM44_08290.

## Further reactions
- Acetate <=> Acetyl phosphate. ATP + Acetate <=> ADP + Acetyl phosphate (R00315, EC 2.7.2.1). Catalysed by acetate kinase: NGM44_08240.
- (2R)-3-Sulfolactate => 3-Sulfopyruvate. (2R)-3-Sulfolactate + NAD+ <=> 3-Sulfopyruvate + NADH + H+ (R07136, EC 1.1.1.37). Catalysed by malate dehydrogenase: NGM44_07815.
- L-Serine => 5,10-Methylenetetrahydromethanopterin. L-Serine + 5,6,7,8-Tetrahydromethanopterin <=> 5,10-Methylenetetrahydromethanopterin + Glycine + H2O (R09099, EC 2.1.2.1). Catalysed by glycine hydroxymethyltransferase: NGM44_07285.
- 2-Phospho-D-glycerate <=> 3-Phospho-D-glycerate (R01518, EC 5.4.2.12). Catalysed by 2,3-bisphosphoglycerate-independent phosphoglycerate mutase: gpmI (NGM44_09985).
- Pyruvate => Phosphoenolpyruvate. ATP + Pyruvate + H2O <=> AMP + Phosphoenolpyruvate + Orthophosphate (R00199, EC 2.7.9.2). Catalysed by pyruvate, water dikinase: ppsA (NGM44_09385).

Name of this pathway: Methane metabolism - Moraxella sp. FZFQ2102
KEGG pathway mora00680
Class: Metabolism > Energy metabolism

## Modules complete in this genome
- Serine biosynthesis, glycerate-3P => serine (M00020)
